Path2Models BMID000000140272: genome-scale metabolic model of Drosophila simulans
Generated automatically from KEGG and MetaCyc with the SuBliMinaL Toolbox for the Path2Models project (PMID 24180668). The file also holds 1188 placeholder transport steps without genes, one for each metabolite, which are not listed.

The model has 1166 reactions, 2318 metabolites and 890 genes. Metabolites by compartment: intracellular 1143, extracellular 1142, biomass 33.
The model assigns no subsystems; reactions are grouped by the KEGG pathway of their KEGG reaction, so a group may be only a fragment of its pathway. Arrows are two-way because the pipeline did not curate directions.

Subsystems (reactions, genes):
- Purine metabolism: 90, 116
- Pyrimidine metabolism: 72, 82
- Fatty acid biosynthesis: 46, 20
- Arginine and proline metabolism: 43, 51
- Glycerophospholipid metabolism: 38, 51
- Glycolysis / Gluconeogenesis: 37, 49
- Amino sugar and nucleotide sugar metabolism: 36, 38
- Glycine, serine and threonine metabolism: 34, 25
- Valine, leucine and isoleucine degradation: 34, 31
- Pyruvate metabolism: 33, 51
- Fatty acid degradation: 33, 32
- Fatty acid elongation: 31, 27
- N-Glycan biosynthesis: 31, 36
- Alanine, aspartate and glutamate metabolism: 30, 26
- Cysteine and methionine metabolism: 27, 22
- Inositol phosphate metabolism: 26, 30
- Citrate cycle (TCA cycle): 25, 37
- One carbon pool by folate: 25, 15
- Galactose metabolism: 24, 26
- Metabolism of xenobiotics by cytochrome P450: 24, 57
- Tryptophan metabolism: 23, 19
- Sphingolipid metabolism: 23, 24
- Carbon fixation pathways in prokaryotes: 22, 54
- Tyrosine metabolism: 22, 16
- Aminoacyl-tRNA biosynthesis: 22, 36
- Glutathione metabolism: 21, 60
- Folate biosynthesis: 21, 22
- Ubiquinone and other terpenoid-quinone biosynthesis: 20, 11
- Methane metabolism: 19, 35
- Starch and sucrose metabolism: 19, 47
- Glyoxylate and dicarboxylate metabolism: 19, 28
- Lysine degradation: 19, 37
- Carbon fixation in photosynthetic organisms: 18, 27
- Pentose phosphate pathway: 18, 17
- Fructose and mannose metabolism: 18, 25
- Porphyrin and chlorophyll metabolism: 18, 35
- Propanoate metabolism: 17, 16
- Reactions with no subsystem: 17, 37
- Various types of N-glycan biosynthesis: 17, 24
- Biosynthesis of unsaturated fatty acids: 16, 23
- beta-Alanine metabolism: 15, 16
- Pantothenate and CoA biosynthesis: 15, 11
- Insect hormone biosynthesis: 14, 12
- Butanoate metabolism: 13, 31
- Pentose and glucuronate interconversions: 13, 35
- Terpenoid backbone biosynthesis: 13, 17
- Glycosaminoglycan degradation: 13, 11
- Drug metabolism - other enzymes: 13, 36
- Ether lipid metabolism: 12, 21
- Vitamin B6 metabolism: 12, 6
- Glycerolipid metabolism: 11, 29
- Nicotinate and nicotinamide metabolism: 11, 11
- Phenylalanine metabolism: 10, 12
- Glycosylphosphatidylinositol(GPI)-anchor biosynthesis: 10, 16
- Drug metabolism - cytochrome P450: 10, 56
- Phenylalanine, tyrosine and tryptophan biosynthesis: 8, 4
- Glycosaminoglycan biosynthesis - heparan sulfate / heparin: 8, 6
- Taurine and hypotaurine metabolism: 7, 12
- Valine, leucine and isoleucine biosynthesis: 7, 2
- Selenocompound metabolism: 7, 7
- Steroid hormone biosynthesis: 7, 2
- Isoquinoline alkaloid biosynthesis: 6, 6
- Sulfur metabolism: 6, 4
- Caffeine metabolism: 6, 2
- Lysine biosynthesis: 6, 6
- Other types of O-glycan biosynthesis: 6, 7
- Glycosaminoglycan biosynthesis - chondroitin sulfate / dermatan sulfate: 6, 6
- Arachidonic acid metabolism: 6, 12
- Thiamine metabolism: 6, 3
- Ascorbate and aldarate metabolism: 5, 24
- Nitrogen metabolism: 5, 6
- Cyanoamino acid metabolism: 5, 5
- alpha-Linolenic acid metabolism: 5, 11
- Biotin metabolism: 5, 3
- Lipoic acid metabolism: 5, 3
- Chloroalkane and chloroalkene degradation: 5, 4
- D-Glutamine and D-glutamate metabolism: 4, 6
- Histidine metabolism: 4, 7
- Glycosphingolipid biosynthesis - globo series: 4, 7
- Glycosphingolipid biosynthesis - ganglio series: 4, 4
- Riboflavin metabolism: 4, 6
- Primary bile acid biosynthesis: 4, 3
- Synthesis and degradation of ketone bodies: 3, 4
- Glucosinolate biosynthesis: 3, 1
- Styrene degradation: 3, 4
- D-Arginine and D-ornithine metabolism: 3, 1
- Glycosphingolipid biosynthesis - lacto and neolacto series: 3, 4
- Retinol metabolism: 3, 23
- Phenylpropanoid biosynthesis: 3, 3
- Benzoate degradation: 2, 4
- Steroid biosynthesis: 2, 2
- Betalain biosynthesis: 2, 2
- Tropane, piperidine and pyridine alkaloid biosynthesis: 2, 3
- Mucin type O-Glycan biosynthesis: 2, 15
- Streptomycin biosynthesis: 2, 6
- Phosphonate and phosphinate metabolism: 2, 3
- Aminobenzoate degradation: 1, 2
- Novobiocin biosynthesis: 1, 3
- Indole alkaloid biosynthesis: 1, 1
- Tetracycline biosynthesis: 1, 1
- Aflatoxin biosynthesis: 1, 1
- Linoleic acid metabolism: 1, 5
- Zeatin biosynthesis: 1, 1
- Caprolactam degradation: 1, 2

Biomass reaction BIOMASS_REACTION: glycine + L-tyrosine zwitterion + L-aspartate(1-) + L-lysinium(1+) + L-threonine zwitterion + L-isoleucine zwitterion + L-leucine zwitterion + L-valine zwitterion + L-argininium(1+) + L-asparagine zwitterion + glutamate(1-) + L-glutamine zwitterion + L-proline + L-histidine zwitterion + L-alanine zwitterion + L-serine + L-cysteine zwitterion + L-methionine zwitterion + L-phenylalanine + L-tryptophan zwitterion + AMP + GMP(3-) + CMP + UMP(2-) + dAMP + dGMP(2-) + dCMP(2-) + dTMP + glycogen + ATP => ADP + phosphate + biomass